Organism: Pontibacter ramchanderi. Proteins placed by automatic annotation (unreviewed entries).

Member: tRNA (guanine(46)-N(7))-methyltransferase (EC 2.1.1.33). Genes: trmB (BD749_0591, A0A2N3V244)
  guanosine(46) in tRNA + S-adenosyl-L-methionine = N(7)-methylguanosine(46) in tRNA + S-adenosyl-L-homocysteine [RHEA:42708]

Pathway: N(7)-methylguanine-tRNA biosynthesis (trna modification) in Pontibacter ramchanderi.
